5-methoxycarbonylmethyl-2-thiouridine-tRNA biosynthesis in Pandion haliaetus

Class: tRNA modification. Proteins placed by automatic annotation (unreviewed entries).

Member: tRNA carboxymethyluridine synthase (EC 2.3.1.311). Genes: Elp3 (PANHAL_R08562, A0A7L2WPQ6)
  uridine(34) in tRNA + acetyl-CoA + S-adenosyl-L-methionine + H2O = 5-(carboxymethyl)uridine(34) in tRNA + 5'-deoxyadenosine + L-methionine + CoA + 2 H(+) [RHEA:61020]
Other members. Genes: Elp6 (PANHAL_R12594, A0A7L2WB18), Elp1 (PANHAL_R11751, A0A7L2WGK7), Urm1 (PANHAL_R01425, A0A7L2WNX1)
